Organism: Lotus japonicus
Source: MapMan bin assignment (MapMan store resource 543)

Complex (6):
lotjagi3g1v0016300, lotjagi6g1v0167400, lotjagi3g1v0362500, lotjagi1g1v0031300, lotjagi1g1v0378400, lotjagi1g1v0761200

Subgroup 2 (1):
lotjagi1g1v0443700

Subgroup 3 (1):
lotjagi1g1v0692000

Subgroup 4 (1):
lotjagi5g1v0318000

Nucleotide exchange factor (1):
lotjagi6g1v0035100

Nucleotide exchange factor (1):
lotjagi6g1v0196900

MapMan bin: Protein homeostasis > protein quality control > ER Quality Control (ERQC) machinery > BiP chaperone system
Identifier: 19.1.1.2
Parent bin: Protein homeostasis > protein quality control > ER Quality Control (ERQC) machinery
Child terms with annotated genes: Protein homeostasis > protein quality control > ER Quality Control (ERQC) machinery > BiP chaperone system > ERdj3B-BiP-SDF2 chaperone complex (6); Protein homeostasis > protein quality control > ER Quality Control (ERQC) machinery > BiP chaperone system > co-chaperone (ERdj3a) (1); Protein homeostasis > protein quality control > ER Quality Control (ERQC) machinery > BiP chaperone system > co-chaperone (P58/ERdj6) (1); Protein homeostasis > protein quality control > ER Quality Control (ERQC) machinery > BiP chaperone system > co-chaperone (ERdj7) (1); Protein homeostasis > protein quality control > ER Quality Control (ERQC) machinery > BiP chaperone system > nucleotide exchange factor (Grp170) (1); Protein homeostasis > protein quality control > ER Quality Control (ERQC) machinery > BiP chaperone system > nucleotide exchange factor (Sil1) (1)
